A KEGG organism pathway
Organism: Amphimedon queenslandica (sponge) (Eukaryotes > Animals > other Metazoa > Poriferans)
Derived from the reference map by orthology, which does not show that the pathway is active here.

## Reaction sequence 1 (genes listed for only part of it)
1) L-Lysine => N6-(L-1,3-Dicarboxypropyl)-L-lysine. N6-(L-1,3-Dicarboxypropyl)-L-lysine + NADP+ + H2O <=> L-Lysine + 2-Oxoglutarate + NADPH + H+ (R00716, EC 1.5.1.8). Catalysed by alpha-aminoadipic semialdehyde synthase: 100641330.
2) N6-(L-1,3-Dicarboxypropyl)-L-lysine <=> L-2-Aminoadipate 6-semialdehyde. N6-(L-1,3-Dicarboxypropyl)-L-lysine + NAD+ + H2O <=> L-Glutamate + L-2-Aminoadipate 6-semialdehyde + NADH + H+ (R02313, EC 1.5.1.9). Catalysed by alpha-aminoadipic semialdehyde synthase: 100641330.
3) L-2-Aminoadipate 6-semialdehyde => L-2-Aminoadipate. L-2-Aminoadipate 6-semialdehyde + NAD+ + H2O <=> L-2-Aminoadipate + NADH + H+ (R03102, EC 1.2.1.31). Catalysed by aldehyde dehydrogenase family 7 member A1: 100634152, 100639963, 100640016. Alternatively: L-2-Aminoadipate 6-semialdehyde + NADP+ + H2O <=> L-2-Aminoadipate + NADPH + H+ (R03103, EC 1.2.1.31). Catalysed by aldehyde dehydrogenase family 7 member A1: 100634152, 100639963, 100640016.
4) L-2-Aminoadipate <=> 2-Oxoadipate. Reaction R01939. No gene is listed for this step.
5) 2-Oxoadipate + Enzyme N6-(lipoyl)lysine => [Dihydrolipoyllysine-residue succinyltransferase] S-glutaryldihydrolipoyllysine. 2-Oxoadipate + Enzyme N6-(lipoyl)lysine <=> [Dihydrolipoyllysine-residue succinyltransferase] S-glutaryldihydrolipoyllysine + CO2 (R01940, EC 1.2.4.-). Catalysed by 2-oxoadipate dehydrogenase E1 component: 100640196. Alternatively: 2-Oxoadipate + Thiamin diphosphate <=> 4-Carboxy-1-hydroxybutyryl-ThPP + CO2 (R13166, EC 1.2.4.-). Catalysed by 2-oxoadipate dehydrogenase E1 component: 100640196. Then: 4-Carboxy-1-hydroxybutyryl-ThPP + Enzyme N6-(lipoyl)lysine <=> [Dihydrolipoyllysine-residue succinyltransferase] S-glutaryldihydrolipoyllysine + Thiamin diphosphate (R13167, EC 1.2.4.-). Catalysed by 2-oxoadipate dehydrogenase E1 component: 100640196.
6) [Dihydrolipoyllysine-residue succinyltransferase] S-glutaryldihydrolipoyllysine => Glutaryl-CoA. Glutaryl-CoA + Enzyme N6-(dihydrolipoyl)lysine <=> CoA + [Dihydrolipoyllysine-residue succinyltransferase] S-glutaryldihydrolipoyllysine (R02571, EC 2.3.1.61). Catalysed by 2-oxoglutarate dehydrogenase E2 component (dihydrolipoamide succinyltransferase): 100633634, 100633762.
Alternative to steps 5-6: 2-Oxoadipate => Glutaryl-CoA. 2-Oxoadipate + CoA + NAD+ <=> Glutaryl-CoA + CO2 + NADH + H+ (R01933, EC 1.2.1.-). Catalysed by dihydrolipoyl dehydrogenase: 100640270; 2-oxoglutarate dehydrogenase E2 component (dihydrolipoamide succinyltransferase): 100633634, 100633762; 2-oxoadipate dehydrogenase E1 component: 100640196.
7) New starting compound: Enzyme N6-(dihydrolipoyl)lysine => Enzyme N6-(lipoyl)lysine. Enzyme N6-(dihydrolipoyl)lysine + NAD+ <=> Enzyme N6-(lipoyl)lysine + NADH + H+ (R07618, EC 1.8.1.4). Catalysed by dihydrolipoyl dehydrogenase: 100640270.
8) From the product of step 6: Glutaryl-CoA => Crotonoyl-CoA. Glutaryl-CoA + Electron-transferring flavoprotein <=> Crotonoyl-CoA + Reduced electron-transferring flavoprotein + CO2 (R02488, EC 1.3.8.6). Catalysed by glutaryl-CoA dehydrogenase: 100632309.
9) Crotonoyl-CoA => (S)-3-Hydroxybutanoyl-CoA. (S)-3-Hydroxybutanoyl-CoA <=> Crotonoyl-CoA + H2O (R03026, EC 4.2.1.17). Catalysed by enoyl-CoA hydratase: 100633933; enoyl-CoA hydratase / long-chain 3-hydroxyacyl-CoA dehydrogenase: 100631983.
10) (S)-3-Hydroxybutanoyl-CoA <=> Acetoacetyl-CoA. (S)-3-Hydroxybutanoyl-CoA + NAD+ <=> Acetoacetyl-CoA + NADH + H+ (R01975, EC 1.1.1.35). Catalysed by 3-hydroxyacyl-CoA dehydrogenase: 100637276.

## Further reactions
Acetoacetyl-CoA => Acetyl-CoA. 2 Acetyl-CoA <=> CoA + Acetoacetyl-CoA (R00238, EC 2.3.1.9). Catalysed by acetyl-CoA C-acetyltransferase: 100637195, 100640482.
L-Pipecolate => (S)-2,3,4,5-Tetrahydropyridine-2-carboxylate. L-Pipecolate + Oxygen <=> (S)-2,3,4,5-Tetrahydropyridine-2-carboxylate + Hydrogen peroxide (R02204, EC 1.5.3.7). Catalysed by sarcosine oxidase / L-pipecolate oxidase: 100633263.
Procollagen 5-hydroxy-L-lysine => 5-(D-Galactosyloxy)-L-lysine-procollagen. UDP-alpha-D-galactose + Procollagen 5-hydroxy-L-lysine <=> UDP + 5-(D-Galactosyloxy)-L-lysine-procollagen (R03380, EC 2.4.1.50). Catalysed by collagen beta-1,O-galactosyltransferase: 100639950.
L-Hydroxylysine => 5-Phosphooxy-L-lysine. GTP + L-Hydroxylysine <=> GDP + 5-Phosphooxy-L-lysine (R03378, EC 2.7.1.81). Catalysed by hydroxylysine kinase: 105312566, 105314496.
Protein lysine => Protein N6-methyl-L-lysine. Protein lysine + S-Adenosyl-L-methionine <=> Protein N6-methyl-L-lysine + S-Adenosyl-L-homocysteine (R03875, EC 2.1.1.354, 2.1.1.355, 2.1.1.357, 2.1.1.360, 2.1.1.361, 2.1.1.364, 2.1.1.60). Catalysed by [histone H3]-lysine4 N-trimethyltransferase MLL5: 105313876; [histone H3]-lysine9 N-trimethyltransferase SUV39H: 100640934, 109585408; [histone H3]-lysine79 N-trimethyltransferase: 109584002; [histone H4]-lysine20 N-methyltransferase SETD8: 100639445; [histone H3]-lysine4 N-methyltransferase: 105311972; [histone H3]-lysine36 N-dimethyltransferase SETMAR: 105315653, 109584904; [histone H3]-lysine4 N-trimethyltransferase MLL4: 100636799; calmodulin-lysine N-methyltransferase: 105313365; [histone H4]-lysine20 N-methyltransferase PRDM6: 100636664; [histone H3]-lysine4 N-trimethyltransferase PRDM7/9: 100631787.
Protein N6-methyl-L-lysine => Protein N6,N6-dimethyl-L-lysine. S-Adenosyl-L-methionine + Protein N6-methyl-L-lysine <=> S-Adenosyl-L-homocysteine + Protein N6,N6-dimethyl-L-lysine (R04866, EC 2.1.1.354, 2.1.1.355, 2.1.1.357, 2.1.1.360, 2.1.1.60). Catalysed by [histone H3]-lysine4 N-trimethyltransferase MLL5: 105313876; [histone H3]-lysine9 N-trimethyltransferase SUV39H: 100640934, 109585408; [histone H3]-lysine79 N-trimethyltransferase: 109584002; [histone H3]-lysine36 N-dimethyltransferase SETMAR: 105315653, 109584904; [histone H3]-lysine4 N-trimethyltransferase MLL4: 100636799; calmodulin-lysine N-methyltransferase: 105313365; [histone H3]-lysine4 N-trimethyltransferase PRDM7/9: 100631787.
Protein N6,N6-dimethyl-L-lysine => Protein N6,N6,N6-trimethyl-L-lysine. S-Adenosyl-L-methionine + Protein N6,N6-dimethyl-L-lysine <=> S-Adenosyl-L-homocysteine + Protein N6,N6,N6-trimethyl-L-lysine (R04867, EC 2.1.1.354, 2.1.1.355, 2.1.1.360, 2.1.1.60). Catalysed by [histone H3]-lysine4 N-trimethyltransferase MLL5: 105313876; [histone H3]-lysine9 N-trimethyltransferase SUV39H: 100640934, 109585408; [histone H3]-lysine79 N-trimethyltransferase: 109584002; [histone H3]-lysine4 N-trimethyltransferase MLL4: 100636799; calmodulin-lysine N-methyltransferase: 105313365; [histone H3]-lysine4 N-trimethyltransferase PRDM7/9: 100631787.
N6,N6,N6-Trimethyl-L-lysine => (3S)-3-Hydroxy-N6,N6,N6-trimethyl-L-lysine. N6,N6,N6-Trimethyl-L-lysine + 2-Oxoglutarate + Oxygen <=> (3S)-3-Hydroxy-N6,N6,N6-trimethyl-L-lysine + Succinate + CO2 (R03451, EC 1.14.11.8). Catalysed by trimethyllysine dioxygenase: 100633127, 105312230.
4-Trimethylammoniobutanal => 4-Trimethylammoniobutanoate. 4-Trimethylammoniobutanal + NAD+ + H2O <=> 4-Trimethylammoniobutanoate + NADH + H+ (R03283, EC 1.2.1.3). Catalysed by aldehyde dehydrogenase (NAD+): 100632196, 100635156, 100638181, 100641287, 105312369; aldehyde dehydrogenase family 7 member A1: 100634152, 100639963, 100640016.

This pathway is Lysine degradation - Amphimedon queenslandica (sponge).
KEGG pathway aqu00310
Class: Metabolism > Amino acid metabolism
